Pathway: Linoleic acid metabolism - Zonotrichia leucophrys gambelii (white-crowned sparrow)
KEGG pathway zle00591
Organism: Zonotrichia leucophrys gambelii (white-crowned sparrow) (Eukaryotes > Animals > Birds > Passeriformes)
Derived from the reference map by orthology, which does not show that the pathway is active here.
Only part of this genome's gene assignments is listed here.
Class: Metabolism > Lipid metabolism

Reactions
Phosphatidylcholine => Linoleate. Phosphatidylcholine + H2O <=> 1-Acyl-sn-glycero-3-phosphocholine + Linoleate (R07064, EC 3.1.1.4). Catalysed by secretory phospholipase A2: 135442621, PLA2G12A (135446733), PLA2G12B (135449771), PLA2G10 (135453959), PLA2G1B (135454638), PLA2G3 (135454806), PROCA1 (135455995), 135456734, 135456740, 135456808, 135456809; phospholipase B1, membrane-associated: PLB1 (135445150); cytosolic phospholipase A2: 135448091, 135448092, 135448642; calcium-independent phospholipase A2: PLA2G6 (135442529).
Linoleate => 9(10)-EpOME. Linoleate + Oxygen + NADPH + H+ <=> 9(10)-EpOME + NADP+ + H2O (R07055, EC 1.14.14.1). Catalysed by cytochrome P450 family 2 subfamily J: 135450763, 135450766.
Linoleate => 12(13)-EpOME. Linoleate + Oxygen + NADPH + H+ <=> 12(13)-EpOME + NADP+ + H2O (R07056, EC 1.14.14.1). Catalysed by cytochrome P450 family 2 subfamily J: 135450763, 135450766.
